Pyruvate metabolism in Deinococcus radiodurans R1
Subsystem of EMBL GEMs Deinococcus radiodurans R1, a genome-scale metabolic model of Deinococcus radiodurans R1. It holds 9 reactions and 8 genes.
The model file names no subsystems; reactions are grouped by the subsystem or pathway that their identifiers have in BiGG, VMH, KEGG or MetaCyc, so a group may be only a fragment of its pathway.

1. Acetate kinase, EC 2.7.2.15
   Acetate + ATP <-> Acetyl phosphate + ADP  (cytosol)
   Genes: NP_296321.1

2. Phosphotransacetylase, EC 2.3.1.8
   Acetyl-CoA + Phosphate <-> Acetyl phosphate + Coenzyme A  (cytosol)
   Genes: NP_293799.1

3. Acetyl-CoA synthetase, EC 6.2.1.1
   Acetate + ATP + Coenzyme A -> Acetyl-CoA + AMP + Diphosphate  (cytosol)
   Genes: NP_294183.1 or NP_296191.1

4. Succinyl-CoA:acetate CoA transferase, EC 2.8.3.18
   Acetate + Succinyl-CoA <-> Acetyl-CoA + Succinate  (cytosol)

5. Alcohol dehydrogenase (ethanol), EC 1.1.1.71
   Ethanol + Nicotinamide adenine dinucleotide <-> Acetaldehyde + H+ + Nicotinamide adenine dinucleotide - reduced  (cytosol)

6. Aldose reductase (acetol)
   Acetol + H+ + Nicotinamide adenine dinucleotide phosphate - reduced -> (S)-Propane-1,2-diol + Nicotinamide adenine dinucleotide phosphate  (cytosol)

7. D-Lactaldehyde NAD+ oxidoreductase (glutathione-formylating)
   Reduced glutathione + D-Lactaldehyde + Nicotinamide adenine dinucleotide <-> H+ + (R)-S-Lactoylglutathione + Nicotinamide adenine dinucleotide - reduced  (cytosol)
   Genes: NP_285329.1

8. D-lactate dehydrogenase, EC 1.1.1.28
   D-Lactate + Nicotinamide adenine dinucleotide <-> H+ + Nicotinamide adenine dinucleotide - reduced + Pyruvate  (cytosol)
   Genes: NP_295424.1

9. Sodium transport out via ABC system, EC 3.6.3.15, 3.6.3.7
   ATP [cytosol] + H2O [cytosol] + Sodium [cytosol] -> ADP [cytosol] + H+ [cytosol] + Phosphate [cytosol] + Sodium [extracellular space]
   Genes: NP_294650.1 and NP_294651.1

Genes: NP_296321.1, NP_294183.1, NP_296191.1, NP_285329.1, NP_295424.1, NP_294650.1, NP_294651.1, NP_293799.1